Galactose metabolism in unclassified Oscillibacter (metagenomic species pangenome msp_0505)
Subsystem of Gut microbiome atlas model msp_0505, a genome-scale metabolic model of unclassified Oscillibacter (metagenomic species pangenome msp_0505). It holds 9 reactions.
The model file names no subsystems; reactions are grouped by the subsystem or pathway that their identifiers have in BiGG, VMH, KEGG or MetaCyc, so a group may be only a fragment of its pathway.

1. UDPglucose 4-epimerase, EC 5.1.3.2
   UDP-glucose <=> UDP-galactose  (cytosol)

2. UDPglucose:alpha-D-galactose-1-phosphate uridylyltransferase, EC 2.7.7.12
   UDP-glucose + D-Galactose 1-phosphate <=> UDP-galactose + Glucose-1-phosphate  (cytosol)

3. alpha-D-Glucoside glucohydrolase, EC 3.2.1.20, 3.2.1.26, 3.2.1.48
   H2O + Sucrose => D-Glucose + D-Fructose  (cytosol)

4. D-Galactonate hydro-lyase, EC 4.2.1.6
   D-Galactonate => H2O + 2-Dehydro-3-deoxy-D-galactonate  (cytosol)

5. D-Galactose 6-phosphate ketol-isomerase, EC 5.3.1.26
   6-Phospho-D-galactose <=> D-Tagatose 6-phosphate  (cytosol)

6. ATP:D-tagatose-6-phosphate 1-phosphotransferase, EC 2.7.1.11, 2.7.1.144, 2.7.1.145, 2.7.1.56
   ATP + D-Tagatose 6-phosphate => ADP + D-Tagatose 1,6-biphosphate  (cytosol)

7. ITP:D-Tagatose 6-phosphate 1-phosphotransferase, EC 2.7.1.11
   ITP + D-Tagatose 6-phosphate <=> IDP + D-Tagatose 1,6-biphosphate  (cytosol)

8. CTP:D-Tagatose 6-phosphate 1-phosphotransferase, EC 2.7.1.11
   CTP + D-Tagatose 6-phosphate => CDP + D-Tagatose 1,6-biphosphate  (cytosol)

9. UTP:D-Tagatose 6-phosphate 1-phosphotransferase, EC 2.7.1.11
   UTP + D-Tagatose 6-phosphate => UDP + D-Tagatose 1,6-biphosphate  (cytosol)